AGORA2 Bacillus testis DSM 101190: Pentose phosphate pathway
Organism: Bacillus testis DSM 101190
23 reactions and 24 genes.

1. Deoxyribokinase, EC 2.7.1.15
   ATP + 2-deoxy-D-ribose => 2-deoxy-D-ribose 5-phosphate(2-) + ADP + proton  (cytosol)
   Genes: BN1765_RS07190 or BN1765_RS03895

2. 2-Deoxy-D-ribose-5-phosphate acetaldehyde-lyase, EC 4.1.2.4
   2-deoxy-D-ribose 5-phosphate(2-) <=> Acetaldehyde + Glyceraldehyde 3-phosphate  (cytosol)
   Genes: BN1765_RS03715

3. Transaldolase, EC 2.2.1.2
   Glyceraldehyde 3-phosphate + Sedoheptulose 7-phosphate <=> D-Erythrose 4-phosphate + D-Fructose 6-phosphate  (cytosol)
   Genes: BN1765_RS17420

4. Sedoheptulose 1,7-bisphosphate D-glyceraldehyde-3-phosphate-lyase, EC 4.1.2.13
   Sedoheptulose 1,7-bisphosphate <=> Dihydroxyacetone phosphate + D-Erythrose 4-phosphate  (cytosol)
   Genes: BN1765_RS19120

5. Transketolase, EC 2.2.1.1
   D-Erythrose 4-phosphate + D-xylulose 5-phosphate(2-) <=> D-Fructose 6-phosphate + Glyceraldehyde 3-phosphate  (cytosol)
   Genes: (BN1765_RS09425 or BN1765_RS17430) or BN1765_RS05645 or BN1765_RS05640

6. Transketolase, EC 2.2.1.1
   alpha-D-Ribose 5-phosphate + D-xylulose 5-phosphate(2-) <=> Glyceraldehyde 3-phosphate + Sedoheptulose 7-phosphate  (cytosol)
   Genes: (BN1765_RS09425 or BN1765_RS17430) or BN1765_RS05645 or BN1765_RS05640

7. ATPSedoheptulose 7-phosphate 1-phosphotransferase, EC 2.7.1.11
   ATP + Sedoheptulose 7-phosphate => ADP + proton + Sedoheptulose 1,7-bisphosphate  (cytosol)
   Genes: BN1765_RS15725

8. 2-Deoxy-D-Ribose 1-Phosphate 1, 5-Phosphomutase Ec:5.4.2.7
   2-Deoxy-D-ribose 1-phosphate <=> 2-deoxy-D-ribose 5-phosphate(2-)  (cytosol)
   Genes: BN1765_RS13585

9. Glucose 6-Phosphate Dehydrogenase, EC 1.1.1.363, 1.1.1.49
   D-Glucose 6-phosphate + Nicotinamide adenine dinucleotide phosphate <=> 6-phospho-D-glucono-1,5-lactone + proton + Nicotinamide adenine dinucleotide phosphate - reduced  (cytosol)
   Genes: BN1765_RS13795 or BN1765_RS17435

10. 6-Phosphogluconolactonase, EC 3.1.1.31
   6-phospho-D-glucono-1,5-lactone + Water => 6-Phospho-D-gluconate + proton  (cytosol)
   Genes: BN1765_RS00700

11. Phosphogluconate Dehydrogenase, EC 1.1.1.351, 1.1.1.44
   6-Phospho-D-gluconate + Nicotinamide adenine dinucleotide phosphate => Carbon dioxide + Nicotinamide adenine dinucleotide phosphate - reduced + D-ribulose 5-phosphate(2-)  (cytosol)
   Genes: (BN1765_RS17425 or BN1765_RS13820) or (BN1765_RS17425 or BN1765_RS13820)

12. Ribulose 5-Phosphate 3-Epimerase, EC 5.1.3.1
   D-ribulose 5-phosphate(2-) <=> D-xylulose 5-phosphate(2-)  (cytosol)
   Genes: BN1765_RS08600

13. Ribose-5-Phosphate Isomerase, EC 5.3.1.6
   alpha-D-Ribose 5-phosphate <=> D-ribulose 5-phosphate(2-)  (cytosol)
   Genes: BN1765_RS17440 or BN1765_RS19035

14. phosphogluconate dehydrogenase, NAD-dependent
   6-Phospho-D-gluconate + Nicotinamide adenine dinucleotide => Carbon dioxide + Nicotinamide adenine dinucleotide - reduced + D-ribulose 5-phosphate(2-)  (cytosol)
   Genes: BN1765_RS13820 or BN1765_RS17425

15. gluconokinase, EC 2.7.1.12
   ATP + D-gluconate => 6-Phospho-D-gluconate + ADP + proton  (cytosol)
   Genes: BN1765_RS04965

16. beta-D-Glucose:NAD+ 1-oxoreductase, EC 1.1.1.47
   beta D-glucose + Nicotinamide adenine dinucleotide <=> Gluconolactone + proton + Nicotinamide adenine dinucleotide - reduced  (cytosol)
   Genes: BN1765_RS16765

17. beta-D-Glucose:NADP+ 1-oxoreductase, EC 1.1.1.47
   beta D-glucose + Nicotinamide adenine dinucleotide phosphate <=> Gluconolactone + proton + Nicotinamide adenine dinucleotide phosphate - reduced  (cytosol)
   Genes: BN1765_RS16765

18. Phosphopentomutase, EC 5.4.2.-, 5.4.2.2, 5.4.2.7
   alpha-D-Ribose 1-phosphate <=> alpha-D-Ribose 5-phosphate  (cytosol)
   Genes: BN1765_RS13585

19. Phosphoribosylpyrophosphate Synthetase, EC 2.7.6.1
   ATP + alpha-D-Ribose 5-phosphate <=> AMP + proton + 5-Phospho-alpha-D-ribose 1-diphosphate  (cytosol)
   Genes: BN1765_RS01645

20. Ribokinase, EC 2.7.1.15
   ATP + D-ribose => ADP + proton + alpha-D-Ribose 5-phosphate  (cytosol)
   Genes: BN1765_RS03895 or BN1765_RS07190

21. D-Ribulokinase, EC 2.7.1.47
   ATP + D-ribulose => ADP + proton + D-ribulose 5-phosphate(2-)  (cytosol)
   Genes: BN1765_RS04455

22. L-ribulokinase (L-ribulose), EC 2.7.1.16
   ATP + L-Ribulose => ADP + proton + L-Ribulose 5-phosphate  (cytosol)
   Genes: BN1765_RS04455

23. Xylulokinase, EC 2.7.1.17
   ATP + D-xylulose => ADP + proton + D-xylulose 5-phosphate(2-)  (cytosol)
   Genes: BN1765_RS06115

Genes: BN1765_RS07190, BN1765_RS03895, BN1765_RS03715, BN1765_RS19120, BN1765_RS13795, BN1765_RS17435, BN1765_RS17425, BN1765_RS13820, BN1765_RS04965, BN1765_RS16765, BN1765_RS15725, BN1765_RS00700, BN1765_RS13585, BN1765_RS01645, BN1765_RS04455, BN1765_RS08600, BN1765_RS17440, BN1765_RS19035, BN1765_RS17420, BN1765_RS09425, BN1765_RS17430, BN1765_RS05645, BN1765_RS05640, BN1765_RS06115